Organism: Capsicum annuum
Source: MapMan bin assignment (PLAZA 5.0)

Subgroup 1 (45):
CAN.G1003.14, CAN.G1139.18, CAN.G12.3, CAN.G1256.16, CAN.G128.159, CAN.G135.66, CAN.G1382.5, CAN.G1427.15, CAN.G1463.15, CAN.G1463.23, CAN.G1465.1, CAN.G160.72, CAN.G161.3, CAN.G1635.11, CAN.G1692.1, CAN.G172.2, CAN.G18.8, CAN.G1856.6, CAN.G213.7, CAN.G253.7, CAN.G273.18, CAN.G276.6, CAN.G284.16, CAN.G3.18, CAN.G30.25,
CAN.G309.22, CAN.G337.132, CAN.G375.91, CAN.G452.13, CAN.G465.9, CAN.G475.43, CAN.G523.66, CAN.G566.63, CAN.G567.103, CAN.G614.2, CAN.G62.15, CAN.G633.2, CAN.G742.1, CAN.G745.9, CAN.G765.21, CAN.G82.26, CAN.G900.52, CAN.G908.2, CAN.G919.39, CAN.G963.5

SUMO (8):
CAN.G154.3 CAN.G129.28 CAN.G376.11 CAN.G484.35 CAN.G61.18 CAN.G60.9 CAN.G523.11 CAN.G328.5

RUB (20):
CAN.G1126.40, CAN.G128.106, CAN.G1332.3, CAN.G1352.10, CAN.G1352.11, CAN.G1473.15, CAN.G170.26, CAN.G1856.6, CAN.G1965.13, CAN.G3.18, CAN.G354.26, CAN.G416.53, CAN.G473.64, CAN.G473.77, CAN.G62.15, CAN.G65.161, CAN.G682.5, CAN.G765.37, CAN.G943.20, CAN.G96.3

UFM (1):
CAN.G472.50

MapMan bin: Protein homeostasis > ubiquitin-proteasome system > ubiquitin-fold protein deconjugation
Identifier: 19.2.3
Parent bin: Protein homeostasis > ubiquitin-proteasome system
Child terms with annotated genes: Protein homeostasis > ubiquitin-proteasome system > ubiquitin-fold protein deconjugation > ubiquitin deconjugation (45); Protein homeostasis > ubiquitin-proteasome system > ubiquitin-fold protein deconjugation > SUMO deconjugation (8); Protein homeostasis > ubiquitin-proteasome system > ubiquitin-fold protein deconjugation > RUB deconjugation (20); Protein homeostasis > ubiquitin-proteasome system > ubiquitin-fold protein deconjugation > UFM deconjugation (1)
